Organism: Verticillium nonalfalfae. Proteins placed by automatic annotation (unreviewed entries).

Sub-pathway: CO(2) and NH(3) from urea (urease route)
Step 1 of 1: urease (EC 3.5.1.5). Genes: URE1 (D7B24_003866, A0A3M9XXI7)
  urea + 2 H2O + H(+) = hydrogencarbonate + 2 NH4(+) [RHEA:20557]

Pathway: urea degradation (nitrogen metabolism) in Verticillium nonalfalfae.
